Gluconeogenesis in Pomatostomus ruficeps

Class: Carbohydrate biosynthesis. Proteins placed by automatic annotation (unreviewed entries).

Member: phosphoenolpyruvate carboxykinase (GTP) (EC 4.1.1.32). Genes: Pck1 (POSRUF_R06401, A0A7L2TPY6)
  oxaloacetate + GTP = phosphoenolpyruvate + GDP + CO2 [RHEA:10388]
  L-seryl-[protein] + GTP = O-phospho-L-seryl-[protein] + GDP + H(+) [RHEA:64020]
Member: fructose-bisphosphatase (EC 3.1.3.11). Genes: Fbp1 (POSRUF_R00646, A0A7L2T973)
  beta-D-fructose 1,6-bisphosphate + H2O = beta-D-fructose 6-phosphate + phosphate [RHEA:11064]
Member: glucose-6-phosphatase (EC 3.1.3.9). Genes: G6pc (POSRUF_R11255, A0A7L2SZY3), G6pc2 (POSRUF_R13155, A0A7L2TRR9)
  D-glucose 6-phosphate + H2O = D-glucose + phosphate [RHEA:16689]
Member: triose-phosphate isomerase (EC 5.3.1.1); methylglyoxal synthase (EC 4.2.3.3). Genes: Tpi1 (POSRUF_R01432, A0A7L2TAB6)
  D-glyceraldehyde 3-phosphate = dihydroxyacetone phosphate [RHEA:18585]
  dihydroxyacetone phosphate = methylglyoxal + phosphate [RHEA:17937]
